Organism: Canis lupus familiaris

Ligands in cell-cell communication lists:
1. S100A10: listed by ConnectomeDB2025; inferred from the human pair; PMID 19211900

Receptor: HTR1D
Protein name: 5-hydroxytryptamine receptor 1D